Pathway: Steroid degradation - Cellulomonas dongxiuzhuiae
KEGG pathway cdon00984
Organism: Cellulomonas dongxiuzhuiae (Prokaryotes > Bacteria > Actinomycetota > Cellulomonas)
Derived from the reference map by orthology, which does not show that the pathway is active here.
Only part of this genome's gene assignments is listed here.
Class: Metabolism > Xenobiotics biodegradation and metabolism

## Reactions
3-[(3aS,4S,5R,7aS)-5-Hydroxy-7a-methyl-1-oxooctahydro-1H-inden-4-yl]-3-oxopropanoyl-CoA => Acetyl-CoA + (3aS,4S,5R,7aS)-5-Hydroxy-7a-methyl-1-oxooctahydro-1H-indene-4-carboxyl-CoA. 3-[(3aS,4S,5R,7aS)-5-Hydroxy-7a-methyl-1-oxooctahydro-1H-inden-4-yl]-3-oxopropanoyl-CoA + CoA <=> (3aS,4S,5R,7aS)-5-Hydroxy-7a-methyl-1-oxooctahydro-1H-indene-4-carboxyl-CoA + Acetyl-CoA (R13479, EC 2.3.1.16). Catalysed by acetyl-CoA acyltransferase: KKR89_08435.
9-Carboxy-6-methyl-3,7-dioxononanoyl-CoA => Acetyl-CoA + 7-Carboxy-4-methyl-5-oxoheptanoyl-CoA. 9-Carboxy-6-methyl-3,7-dioxononanoyl-CoA + CoA <=> 7-Carboxy-4-methyl-5-oxoheptanoyl-CoA + Acetyl-CoA (R13483, EC 2.3.1.16). Catalysed by acetyl-CoA acyltransferase: KKR89_08435.
3,24-Dioxocholest-4-en-26-oyl-CoA => Propanoyl-CoA + 3-Oxochol-4-en-24-oyl-CoA. 3,24-Dioxocholest-4-en-26-oyl-CoA + CoA <=> 3-Oxochol-4-en-24-oyl-CoA + Propanoyl-CoA (R13467, EC 2.3.1.16). Catalysed by acetyl-CoA acyltransferase: KKR89_08435.
3,22-Dioxochol-4-en-24-oyl-CoA => Acetyl-CoA + 3-Oxopregnene-20-carboxyl-CoA. 3,22-Dioxochol-4-en-24-oyl-CoA + CoA <=> 3-Oxopregnene-20-carboxyl-CoA + Acetyl-CoA (R13471, EC 2.3.1.16). Catalysed by acetyl-CoA acyltransferase: KKR89_08435.
